# Thiamine metabolism - Helcococcus kunzii
KEGG pathway hku00730
Organism: Helcococcus kunzii (Prokaryotes > Bacteria > other Bacillota > Helcococcus)
The steps and any description are KEGG's general ones. This genome's genes are matched to them by orthology.
Only part of this genome's gene assignments is listed here.
Class: Metabolism > Metabolism of cofactors and vitamins

Reactions
  Adenylyl-[sulfur-carrier protein] => Thiocarboxy-[sulfur-carrier protein]. [Enzyme]-S-sulfanylcysteine + Adenylyl-[sulfur-carrier protein] + Reduced acceptor <=> AMP + Thiocarboxy-[sulfur-carrier protein] + [Enzyme]-cysteine + Acceptor (R07461, EC 2.8.1.4). Catalysed by tRNA uracil 4-sulfurtransferase: thiI (HIF96_02090).
  4-Amino-2-methyl-5-(phosphooxymethyl)pyrimidine => 4-Amino-5-hydroxymethyl-2-methylpyrimidine diphosphate. ATP + 4-Amino-2-methyl-5-(phosphooxymethyl)pyrimidine <=> ADP + 4-Amino-5-hydroxymethyl-2-methylpyrimidine diphosphate (R04509, EC 2.7.4.7). Catalysed by hydroxymethylpyrimidine/phosphomethylpyrimidine kinase: thiD (HIF96_01530).
  Thiamin monophosphate => Thiamine. Thiamin monophosphate + H2O <=> Thiamine + Orthophosphate (R02135, EC 3.1.3.100). Catalysed by ribosome biogenesis GTPase / thiamine phosphate phosphatase: rsgA (HIF96_04085).
  4-Amino-5-hydroxymethyl-2-methylpyrimidine => 4-Amino-2-methyl-5-(phosphooxymethyl)pyrimidine. ATP + 4-Amino-5-hydroxymethyl-2-methylpyrimidine <=> ADP + 4-Amino-2-methyl-5-(phosphooxymethyl)pyrimidine (R03471, EC 2.7.1.49). Catalysed by hydroxymethylpyrimidine/phosphomethylpyrimidine kinase: thiD.
  Thiamin diphosphate => Thiamin monophosphate. Thiamin diphosphate + H2O <=> Thiamin monophosphate + Orthophosphate (R00615, EC 3.6.1.-). Catalysed by ribosome biogenesis GTPase / thiamine phosphate phosphatase: rsgA.
